Histidine metabolism in Desulfopila aestuarii DSM 18488
Subsystem of EMBL GEMs Desulfopila aestuarii DSM 18488, a genome-scale metabolic model of Desulfopila aestuarii DSM 18488. It holds 14 reactions and 15 genes.
The model file names no subsystems; reactions are grouped by the subsystem or pathway that their identifiers have in BiGG, VMH, KEGG or MetaCyc, so a group may be only a fragment of its pathway.

- Allantoate + H2O ⇌ (-)-Ureidoglycolate + Urea in the cytosol. Allantoate amidinohydrolase  reversible (EC 3.5.3.4), no gene assigned.
- ATP + Alpha-D-Ribose 5-phosphate ⇌ AMP + H+ + 5-Phospho-alpha-D-ribose 1-diphosphate in the cytosol. Phosphoribosylpyrophosphate synthetase (EC 2.7.6.1), encoded by WP_073613761.1 or WP_073614954.1.
- ATP + 5-Phospho-alpha-D-ribose 1-diphosphate → Diphosphate + 1-(5-Phosphoribosyl)-ATP in the cytosol. ATP phosphoribosyltransferase (EC 2.4.2.17), encoded by WP_073615040.1.
- H2O + 1-(5-Phosphoribosyl)-ATP → H+ + Diphosphate + 1-(5-Phosphoribosyl)-AMP in the cytosol. Phosphoribosyl-ATP pyrophosphatase (EC 3.6.1.31), no gene assigned.
- H2O + 1-(5-Phosphoribosyl)-AMP → 1-(5-Phosphoribosyl)-5-[(5-phosphoribosylamino)methylideneamino]imidazole-4-carboxamide in the cytosol. Phosphoribosyl-AMP cyclohydrolase (EC 3.5.4.19), encoded by WP_073615041.1.
- 1-(5-Phosphoribosyl)-5-[(5-phosphoribosylamino)methylideneamino]imidazole-4-carboxamide ⇌ 5-[(5-phospho-1-deoxyribulos-1-ylamino)methylideneamino]-1-(5-phosphoribosyl)imidazole-4-carboxamide in the cytosol. 1-(5-phosphoribosyl)-5-[(5-phosphoribosylamino)methylideneamino)imidazole-4-carboxamide isomerase (EC 5.3.1.16), encoded by WP_073613355.1.
- L-Glutamine + 5-[(5-phospho-1-deoxyribulos-1-ylamino)methylideneamino]-1-(5-phosphoribosyl)imidazole-4-carboxamide → 5-Amino-1-(5-Phospho-D-ribosyl)imidazole-4-carboxamide + D-erythro-1-(Imidazol-4-yl)glycerol 3-phosphate + L-Glutamate + H+ in the cytosol. Imidazole-glycerol-3-phosphate synthase (EC 4.1.3.-), encoded by WP_073612430.1.
- D-erythro-1-(Imidazol-4-yl)glycerol 3-phosphate → H2O + 3-(Imidazol-4-yl)-2-oxopropyl phosphate in the cytosol. Imidazoleglycerol-phosphate dehydratase (EC 4.2.1.19), encoded by WP_073615818.1.
- L-Glutamate + 3-(Imidazol-4-yl)-2-oxopropyl phosphate → 2-Oxoglutarate + L-Histidinol phosphate in the cytosol. Histidinol-phosphate transaminase (EC 2.6.1.9), encoded by WP_073614565.1.
- H2O + L-Histidinol phosphate → L-Histidinol + Phosphate in the cytosol. Histidinol-phosphatase (EC 3.1.3.15), encoded by WP_073612099.1 or WP_073613251.1 or WP_073616260.1.
- H2O + L-Histidinol + 2 NAD+ → 3 H+ + L-Histidine + 2 NADH in the cytosol. Histidinol dehydrogenase (EC 1.1.1.23), encoded by WP_073613758.1.
- L-Histidine → Ammonium + Urocanate in the cytosol. Histidase r (EC 4.3.1.3), encoded by WP_073613046.1.
- H2O + Urocanate → 4-Imidazolone-5-propanoate in the cytosol. Urocanase (EC 4.2.1.49), encoded by WP_073613045.1.
- H2O + 4-Imidazolone-5-propanoate → H+ + N-Formimidoyl-L-glutamate in the cytosol. Imidazolonepropionase (EC 3.5.2.7), encoded by WP_073613044.1.

Genes: WP_073615040.1, WP_073613046.1, WP_073613758.1, WP_073612099.1, WP_073613251.1, WP_073616260.1, WP_073614565.1, WP_073612430.1, WP_073615818.1, WP_073613044.1, WP_073615041.1, WP_073613355.1, WP_073613761.1, WP_073614954.1, WP_073613045.1